Betaine biosynthesis via choline pathway in Balaenoptera musculus

Class: Amine and polyamine biosynthesis. Proteins placed by automatic annotation (unreviewed entries).

Sub-pathway: betaine aldehyde from choline (cytochrome c reductase route)
Step 1 of 1: choline dehydrogenase (EC 1.1.99.1). Genes: CHDH (A0A8B8YPC2)
  choline + A = betaine aldehyde + AH2 [RHEA:17433]
